EMBL GEMs Xanthomonas oryzae pv oryzae PXO99A: Transport
Organism: Xanthomonas oryzae pv oryzae PXO99A
47 reactions and 35 genes.
The model file names no subsystems; reactions are grouped by the subsystem or pathway that their identifiers have in BiGG, VMH, KEGG or MetaCyc, so a group may be only a fragment of its pathway.

- H+ [extracellular space] + 2-Phosphoglycolate [extracellular space] <-> 2-Phosphoglycolate [cytosol] + H+ [cytosol]. 2 Phosphoglycolate transport inout via proton symport, no gene assigned.
- 4-Aminobenzoate [extracellular space] <-> 4-Aminobenzoate [cytosol]. 4 aminobenzoate extracellular to cytosol, no gene assigned.
- Adenosine [extracellular space] + H+ [extracellular space] -> Adenosine [cytosol] + H+ [cytosol]. Adenosine transport in via proton symport, encoded by WP_011409355.1.
- L-Aspartate [extracellular space] + H+ [extracellular space] <-> L-Aspartate [cytosol] + H+ [cytosol]. L aspartate reversible transport via proton symport, encoded by WP_027703585.1.
- Beta-Alanine [extracellular space] + H+ [extracellular space] -> Beta-Alanine [cytosol] + H+ [cytosol]. Beta Alanine transport in via proton symport, encoded by WP_011258091.1.
- Cadmium [cytosol] + H+ [extracellular space] + Potassium [extracellular space] -> H+ [cytosol] + Potassium [cytosol] + Cadmium [extracellular space]. Cadminum transport out via antiport, encoded by WP_027703338.1.
- Citrate [extracellular space] + H+ [extracellular space] + Nickel [extracellular space] -> Citrate [cytosol] + H+ [cytosol] + Nickel [cytosol]. Citrate transport in via Ni complex, no gene assigned.
- Calcium [extracellular space] + Citrate [extracellular space] + H+ [extracellular space] -> Calcium [cytosol] + Citrate [cytosol] + H+ [cytosol]. Citrate transport in via Ca complex, encoded by WP_011257945.1.
- Co2+ [cytosol] <-> Co2+ [extracellular space]. Cobalt (Co+2) transport via diffusion (extracellular to cytoplasm), encoded by WP_011259367.1.
- H+ [extracellular space] + Chromate [cytosol] -> H+ [cytosol] + Chromate [extracellular space]. Chromate transport out via proton antiport, no gene assigned.
- Cytidine [extracellular space] + H+ [extracellular space] -> Cytidine [cytosol] + H+ [cytosol]. Cytidine transport in via proton symport, encoded by WP_011409355.1.
- D-Alanine [extracellular space] + H+ [extracellular space] <-> D-Alanine [cytosol] + H+ [cytosol]. D-alanine transport via proton symport, encoded by WP_011260392.1.
- Dihydroxyacetone [extracellular space] <-> Dihydroxyacetone [cytosol]. Dihydroxyacetone transport via facilitated diffusion, no gene assigned.
- H+ [extracellular space] + D-Serine [extracellular space] <-> H+ [cytosol] + D-Serine [cytosol]. D-serine transport via proton symport, encoded by WP_011260392.1.
- ATP [cytosol] + H2O [cytosol] + Fe2+ [extracellular space] -> ADP [cytosol] + Fe2+ [cytosol] + H+ [cytosol] + Phosphate [cytosol]. Iron (II) transport via ABC system, encoded by WP_012445305.1.
- ATP [cytosol] + H2O [cytosol] + Fe3+ [extracellular space] -> ADP [cytosol] + Fe3+ [cytosol] + H+ [cytosol] + Phosphate [cytosol]. Iron (III) transport via ABC system (EC 3.6.3.30), encoded by WP_012445305.1.
- ATP [cytosol] + H2O [cytosol] + 2 Citrate [extracellular space] + Fe3+ [extracellular space] -> ADP [cytosol] + 2 Citrate [cytosol] + Fe3+ [cytosol] + H+ [cytosol] + Phosphate [cytosol]. Iron  III  dicitrate transport via ABC system, encoded by WP_012445739.1 or WP_012445893.1.
- Phosphoenolpyruvate [cytosol] + D-Fructose [extracellular space] -> D-Fructose 1-phosphate [cytosol] + Pyruvate [cytosol]. D-fructose transport via PEP:Pyr PTS, encoded by WP_011259402.1 and WP_041182642.1.
- D-Fructose [periplasm] + H+ [periplasm] -> D-Fructose [cytosol] + H+ [cytosol]. D-fructose transport in via proton symport (periplasm), encoded by WP_011259479.1.
- D-Galactonate [extracellular space] + H+ [extracellular space] <-> D-Galactonate [cytosol] + H+ [cytosol]. D-galactonate transport via proton symport, reversible, no gene assigned.
- D-Galactose [extracellular space] + H+ [extracellular space] -> D-Galactose [cytosol] + H+ [cytosol]. D galactose transport in via proton symport, encoded by WP_011258781.1.
- Phosphoenolpyruvate [cytosol] + Galactitol [extracellular space] -> Galactitol 1-phosphate [cytosol] + Pyruvate [cytosol]. Galactitol transport via PEP:Pyr PTS, no gene assigned.
- D-Galacturonate [extracellular space] + H+ [extracellular space] <-> D-Galacturonate [cytosol] + H+ [cytosol]. D-galacturonate transport via proton symport, reversible, encoded by WP_094187717.1.
- D-Glucuronate [extracellular space] + H+ [extracellular space] <-> D-Glucuronate [cytosol] + H+ [cytosol]. D-glucuronate transport via proton symport, reversible, encoded by WP_011260636.1 or WP_094187717.1.
- L-Glutamate [extracellular space] + H+ [extracellular space] <-> L-Glutamate [cytosol] + H+ [cytosol]. L glutamate transport via proton symport  reversible, encoded by WP_027703585.1.
- H+ [periplasm] + Hexadecanoate (n-C16:0) [periplasm] -> H+ [cytosol] + Hexadecanoate (n-C16:0) [cytosol]. Hexadecanoate transport via proton symport, encoded by WP_011258971.1 or WP_011409820.1.
- H+ [extracellular space] + L-Histidine [extracellular space] <-> H+ [cytosol] + L-Histidine [cytosol]. L histidine reversible transport via proton symport, encoded by WP_011407535.1.
- H+ [extracellular space] + 4-Hydroxyphenylacetate [extracellular space] <-> H+ [cytosol] + 4-Hydroxyphenylacetate [cytosol]. Ydroxyphenylacetate transport in via proton symporter, encoded by WP_041182839.1.
- H+ [extracellular space] + Myo-Inositol [extracellular space] <-> H+ [cytosol] + Myo-Inositol [cytosol]. Inositol transport in via proton symport, no gene assigned.
- Potassium [extracellular space] -> Potassium [cytosol]. Potassium transport via uniport (facilitated diffusion), encoded by WP_011258047.1.
- L-Lysine [cytosol] + H+ [extracellular space] -> H+ [cytosol] + L-Lysine [extracellular space]. L lysine transport out via proton antiport reversible, encoded by WP_011407946.1.
- ATP [cytosol] + H2O [cytosol] + Maltoheptaose [extracellular space] -> ADP [cytosol] + H+ [cytosol] + Maltoheptaose [cytosol] + Phosphate [cytosol]. MALTHPabc, no gene assigned.
- ATP [cytosol] + H2O [cytosol] + Maltotriose [extracellular space] -> ADP [cytosol] + H+ [cytosol] + Maltotriose [cytosol] + Phosphate [cytosol]. Maltotriose transport via ABC system (EC 3.6.3), no gene assigned.
- ATP [cytosol] + H2O [cytosol] + Mannotetraose [extracellular space] -> ADP [cytosol] + H+ [cytosol] + Phosphate [cytosol] + Mannotetraose [cytosol]. Mannotetraose transport via ABC transporter, no gene assigned.
- ATP [cytosol] + H2O [cytosol] + L-Methionine [extracellular space] -> ADP [cytosol] + H+ [cytosol] + L-Methionine [cytosol] + Phosphate [cytosol]. L-methionine transport via ABC system, encoded by WP_012446146.1 and WP_012446147.1 and WP_012446148.1.
- Magnesium [extracellular space] -> Magnesium [cytosol]. Magnesium transport in/out via permease (no H+), encoded by WP_011257400.1 or WP_011258096.1 or WP_011259367.1.
- H+ [extracellular space] + Mn2+ [extracellular space] -> H+ [cytosol] + Mn2+ [cytosol]. Manganese transport in via proton symport, encoded by WP_011408462.1.
- H+ [periplasm] + Octadecanoate (n-C18:0) [periplasm] -> H+ [cytosol] + Octadecanoate (n-C18:0) [cytosol]. Octadecanoate transport via proton symport, encoded by WP_011257253.1.
- H+ [periplasm] + Octadecenoate (n-C18:1) [periplasm] -> H+ [cytosol] + Octadecenoate (n-C18:1) [cytosol]. Octadecenoate transport via proton symport, encoded by WP_011257253.1.
- ATP [cytosol] + H2O [cytosol] + Phosphate [extracellular space] -> ADP [cytosol] + H+ [cytosol] + 2 Phosphate [cytosol]. Phosphate transport via ABC system (EC 3.6.3.27), encoded by WP_011259113.1 and WP_011259114.1 and WP_012444784.1 and WP_099051278.1.
- H+ [extracellular space] + Shikimate [extracellular space] <-> H+ [cytosol] + Shikimate [cytosol]. SKMt2, encoded by WP_027703942.1.
- H+ [extracellular space] + Sulfate [extracellular space] -> H+ [cytosol] + Sulfate [cytosol]. Sulfate transport in via proton symport, encoded by WP_012444070.1.
- Sulfur [extracellular space] <-> Sulfur [cytosol]. Sulfur diffusion, spontaneous (no gene).
- H+ [extracellular space] + Thymidine [extracellular space] -> H+ [cytosol] + Thymidine [cytosol]. Thymidine transport in via proton symport, encoded by WP_011409355.1.
- H+ [extracellular space] + L-Threonine [extracellular space] <-> H+ [cytosol] + L-Threonine [cytosol]. L threonine reversible transport via proton symport, no gene assigned.
- ATP [cytosol] + H2O [cytosol] + Xylan (4 backbone units, 1 glcur side chain) [extracellular space] -> ADP [cytosol] + H+ [cytosol] + Phosphate [cytosol] + Xylan (4 backbone units, 1 glcur side chain) [cytosol]. Oligo-xylan ABC transport, no gene assigned.
- Zinc [cytosol] + H+ [extracellular space] + Potassium [extracellular space] -> H+ [cytosol] + Potassium [cytosol] + Zinc [extracellular space]. Zinc transport out via antiport, encoded by WP_027703338.1.